# Protein biosynthesis > organelle machinery > peptide deformylation > formylmethionine deformylase (PDF)

Organism: Carpinus fangiana
Source: MapMan bin assignment (PLAZA 5.0)

Genes assigned to this bin (2):
- Cfa001995
- Cfa007410

Identifier: 17.7.6.1
Parent bin: Protein biosynthesis > organelle machinery > peptide deformylation
